Organism: Aspergillus aculeatus ATCC 16872. Proteins placed by automatic annotation (unreviewed entries).

Member: succinate-semialdehyde dehydrogenase (NAD(+)) (EC 1.2.1.24); succinate-semialdehyde dehydrogenase [NAD(P)(+)] (EC 1.2.1.16); succinate-semialdehyde dehydrogenase (NADP(+)) (EC 1.2.1.79). Genes: ASPACDRAFT_125914 (A0A1L9WJN9)
  succinate semialdehyde + NAD(+) + H2O = succinate + NADH + 2 H(+) [RHEA:13217]
  succinate semialdehyde + NADP(+) + H2O = succinate + NADPH + 2 H(+) [RHEA:13213]

Pathway: 4-aminobutanoate degradation (amino-acid degradation) in Aspergillus aculeatus ATCC 16872.
